Protein export - Bulleidia sp. zg-1006
KEGG pathway bull03060
Organism: Bulleidia sp. zg-1006 (Prokaryotes > Bacteria > other Bacillota > Bulleidia)
Projected from a reference pathway through KEGG orthologs, so not all of it need apply to this organism.
Class: Genetic Information Processing > Folding, sorting and degradation

[Genes]
secY (JOS54_07150): preprotein translocase subunit SecY [K03076]
JOS54_00300: preprotein translocase subunit SecE [K03073]
secG (JOS54_00875): preprotein translocase subunit SecG [K03075]
secD (JOS54_04635): protein translocase subunit SecD [K12257]
yidC (JOS54_07845): membrane protein insertase YidC [K03217]
secA (JOS54_06835): preprotein translocase subunit SecA [K03070; EC 7.4.2.8]
ffh (JOS54_02110): signal recognition particle protein [K03106; EC 3.6.5.4]
ftsY (JOS54_03400): signal recognition particle-docking protein FtsY [K03110]
lepB (JOS54_02170): signal peptidase I [K03100; EC 3.4.21.89]
lspA (JOS54_03680): signal peptidase II [K03101; EC 3.4.23.36]
